Coenzyme metabolism > NAD/NADP biosynthesis > Preiss-Handler salvage pathway > nicotinate phosphoribosyltransferase (NAPRT)
Carpinus fangiana, MapMan bin assignment (PLAZA 5.0)

Identifier: 7.9.2.2
Parent bin: Coenzyme metabolism > NAD/NADP biosynthesis > Preiss-Handler salvage pathway

Genes assigned to this bin (1):
- Cfa004034
